Pathway: Carbon fixation in photosynthetic organisms - Chthonomonas calidirosea
KEGG pathway ccz00710
Organism: Chthonomonas calidirosea (Prokaryotes > Bacteria > Armatimonadota > Chthonomonas)
Genes are placed on KEGG's reference pathway by orthology. The organism may not use every step.
Class: Metabolism > Energy metabolism

CAM (Crassulacean acid metabolism), dark (module M00168, complete in this genome)
1. Phosphoenolpyruvate + CO2 => Oxaloacetate. Orthophosphate + Oxaloacetate <=> H2O + Phosphoenolpyruvate + CO2 (R00345, EC 4.1.1.31). Catalysed by phosphoenolpyruvate carboxylase: CCALI_01823.
2. Oxaloacetate => (S)-Malate. (S)-Malate + NAD+ <=> Oxaloacetate + NADH + H+ (R00342, EC 1.1.1.37). Catalysed by malate dehydrogenase: CCALI_00260.

Reductive pentose phosphate cycle (Calvin cycle) (module M00165, partly present)
1. CO2 + D-Ribulose 1,5-bisphosphate => 3-Phospho-D-glycerate. Reaction R00024. No gene is listed for this step.
2. 3-Phospho-D-glycerate => 3-Phospho-D-glyceroyl phosphate. ATP + 3-Phospho-D-glycerate <=> ADP + 3-Phospho-D-glyceroyl phosphate (R01512, EC 2.7.2.3). Catalysed by phosphoglycerate kinase: CCALI_01510.
3. 3-Phospho-D-glyceroyl phosphate => D-Glyceraldehyde 3-phosphate. D-Glyceraldehyde 3-phosphate + Orthophosphate + NAD+ <=> 3-Phospho-D-glyceroyl phosphate + NADH + H+ (R01061, EC 1.2.1.12). Catalysed by glyceraldehyde 3-phosphate dehydrogenase (phosphorylating): CCALI_01509.
4. D-Glyceraldehyde 3-phosphate <=> Glycerone phosphate (R01015, EC 5.3.1.1). Catalysed by triosephosphate isomerase (TIM): CCALI_02560.
5. D-Glyceraldehyde 3-phosphate + Glycerone phosphate => D-Fructose 1,6-bisphosphate. D-Fructose 1,6-bisphosphate <=> Glycerone phosphate + D-Glyceraldehyde 3-phosphate (R01068, EC 4.1.2.13). Catalysed by fructose-bisphosphate aldolase, class II: CCALI_02734; fructose-bisphosphate aldolase, class I: CCALI_01682.
6. D-Fructose 1,6-bisphosphate => D-Fructose 6-phosphate. Reaction R00762. No gene is listed for this step.
7. D-Fructose 6-phosphate + D-Glyceraldehyde 3-phosphate <=> D-Erythrose 4-phosphate + D-Xylulose 5-phosphate (R01067, EC 2.2.1.1). Catalysed by transketolase: CCALI_01226, CCALI_01667, CCALI_01668.
8. D-Erythrose 4-phosphate + Glycerone phosphate => Sedoheptulose 1,7-bisphosphate. Sedoheptulose 1,7-bisphosphate <=> Glycerone phosphate + D-Erythrose 4-phosphate (R01829, EC 4.1.2.13). Catalysed by fructose-bisphosphate aldolase, class II: CCALI_02734; fructose-bisphosphate aldolase, class I: CCALI_01682.
9. From the product of step 7: D-Erythrose 4-phosphate + D-Fructose 6-phosphate => Sedoheptulose 7-phosphate + D-Glyceraldehyde 3-phosphate. Sedoheptulose 7-phosphate + D-Glyceraldehyde 3-phosphate <=> D-Erythrose 4-phosphate + D-Fructose 6-phosphate (R08575, EC 2.2.1.2). Catalysed by transaldolase: CCALI_00297.
10. From the product of step 8: Sedoheptulose 1,7-bisphosphate => Sedoheptulose 7-phosphate. Reaction R01845. No gene is listed for this step.
11. Sedoheptulose 7-phosphate + D-Glyceraldehyde 3-phosphate <=> D-Ribose 5-phosphate + D-Xylulose 5-phosphate (R01641, EC 2.2.1.1). Catalysed by transketolase: CCALI_01226, CCALI_01667, CCALI_01668.
12. D-Ribose 5-phosphate <=> D-Ribulose 5-phosphate (R01056, EC 5.3.1.6). Catalysed by ribose 5-phosphate isomerase A: CCALI_02824.
13. From the product of step 11: D-Xylulose 5-phosphate => D-Ribulose 5-phosphate. D-Ribulose 5-phosphate <=> D-Xylulose 5-phosphate (R01529, EC 5.1.3.1). Catalysed by ribulose-phosphate 3-epimerase: CCALI_00794.
14. D-Ribulose 5-phosphate => D-Ribulose 1,5-bisphosphate. Reaction R01523. No gene is listed for this step.

Further reactions
* Pyruvate => Phosphoenolpyruvate. ATP + Pyruvate + Orthophosphate <=> AMP + Phosphoenolpyruvate + Diphosphate (R00206, EC 2.7.9.1). Catalysed by pyruvate, orthophosphate dikinase: CCALI_01585.
* Oxaloacetate => Phosphoenolpyruvate. ATP + Oxaloacetate <=> ADP + Phosphoenolpyruvate + CO2 (R00341, EC 4.1.1.49). Catalysed by phosphoenolpyruvate carboxykinase (ATP): CCALI_01874.

Modules complete in this genome
* CAM (Crassulacean acid metabolism), dark (M00168)
